A KEGG organism pathway
Organism: Oceanobacillus jeddahense (Prokaryotes > Bacteria > Bacilli > Oceanobacillus)
Genes are placed on KEGG's reference pathway by orthology. The organism may not use every step.
Only part of this genome's gene assignments is listed here.

[Reaction sequence 1]
1. Acetyl-CoA <=> Acetyl phosphate. Acetyl-CoA + Orthophosphate <=> CoA + Acetyl phosphate (R00230, EC 2.3.1.8). Catalysed by phosphate acetyltransferase: pta (NP439_21965).
2. Acetyl phosphate <=> Acetate. ATP + Acetate <=> ADP + Acetyl phosphate (R00315, EC 2.7.2.1). Catalysed by acetate kinase: NP439_17000.

[Further reactions]
Sulfoacetaldehyde => Acetyl phosphate + Sulfite. Sulfoacetaldehyde + Orthophosphate <=> Acetyl phosphate + Sulfite (R05651, EC 2.3.3.15). Catalysed by sulfoacetaldehyde acetyltransferase: xsc (NP439_03405), xsc (NP439_08410).
L-Glutamate => 2-Oxoglutarate. L-Glutamate + NAD+ + H2O <=> 2-Oxoglutarate + Ammonia + NADH + H+ (R00243, EC 1.4.1.2). Catalysed by glutamate dehydrogenase: NP439_12735.
Taurine => 5-L-Glutamyl-taurine. (5-L-Glutamyl)-peptide + Taurine <=> Peptide + 5-L-Glutamyl-taurine (R01687, EC 2.3.2.2). Catalysed by gamma-glutamyltranspeptidase / glutathione hydrolase: ggt (NP439_01175), ggt (NP439_19490).
Taurine + Pyruvate <=> Sulfoacetaldehyde + L-Alanine (R05652, EC 2.6.1.77). Catalysed by taurine-pyruvate aminotransferase: NP439_03395, NP439_09765.
L-Alanine <=> Pyruvate. L-Alanine + NAD+ + H2O <=> Pyruvate + Ammonia + NADH + H+ (R00396, EC 1.4.1.1). Catalysed by alanine dehydrogenase: ald (NP439_04995).

This pathway is Taurine and hypotaurine metabolism - Oceanobacillus jeddahense.
KEGG pathway ojd00430
Class: Metabolism > Metabolism of other amino acids

[Modules complete in this genome]
Phosphate acetyltransferase-acetate kinase pathway, acetyl-CoA => acetate (M00579)
